One subsystem of EMBL GEMs Pelagibacterium halotolerans B2, a genome-scale metabolic model of Pelagibacterium halotolerans B2: 22 reactions and 6 genes.
The model file names no subsystems; reactions are grouped by the subsystem or pathway that their identifiers have in BiGG, VMH, KEGG or MetaCyc, so a group may be only a fragment of its pathway.

1. 1,4-alpha-D-glucan transport via diffusion (extracellular to periplasm) irreversible, EC 2.4.1.161
   1,4-alpha-D-glucan [extracellular space] → 1,4-alpha-D-glucan [periplasm]

2. Ketogluconate transport via diffusion  extracellular to periplasm
   2-Dehydro-D-gluconate [extracellular space] ⇌ 2-Dehydro-D-gluconate [periplasm]

3. DHCINM transport via diffusion  extracellular to periplasm
   3,4-Dihydroxy-trans-cinnamate [extracellular space] ⇌ 3,4-Dihydroxy-trans-cinnamate [periplasm]

4. 4-hydroxybenzaldehyde transport via diffusion (extracellular to periplasm)
   4-Hydroxybenzaldehyde [extracellular space] ⇌ 4-Hydroxybenzaldehyde [periplasm]
   Genes: WP_014129584.1

5. Arsenate transporter (extracellular to periplasm)
   Arsenate [extracellular space] ⇌ Arsenate [periplasm]
   Genes: WP_014129584.1

6. Catechol transport via diffusion  extracellular to periplasm
   Catechol [extracellular space] ⇌ Catechol [periplasm]

7. Fe-enterobactin transport via ton system (extracellular)
   Fe-enterobactin [extracellular space] + H+ [periplasm] → H+ [cytosol] + Fe-enterobactin [periplasm]

8. Ferulate transport via diffusion  extracellular to periplasm
   Ferulate [extracellular space] ⇌ Ferulate [periplasm]

9. 4-hydroxyphenylacetate transport via diffusion (extracellular to periplasm)
   4-Hydroxyphenylacetate [extracellular space] ⇌ 4-Hydroxyphenylacetate [periplasm]
   Genes: WP_014130451.1

10. Isobutyrate transport via diffusion (extracellular to periplasm)
   Isobutyrate [extracellular space] ⇌ Isobutyrate [periplasm]
   Genes: WP_014129584.1

11. Maltohexaose transport via diffusion (extracellular to periplasm) irreversible
   Maltohexaose [extracellular space] → Maltohexaose [periplasm]

12. MaltopentaoseMaltotriose transport via diffusion (extracellular to periplasm) irreversible
   Maltopentaose [extracellular space] → Maltopentaose [periplasm]

13. MaltoseMaltotriose transport via diffusion (extracellular to periplasm) irreversible
   Maltose [extracellular space] → Maltose [periplasm]

14. Maltotriose transport via diffusion (extracellular to periplasm) irreversible
   Maltotriose [extracellular space] → Maltotriose [periplasm]

15. MaltotetraoseMaltotriose transport via diffusion (extracellular to periplasm) irreversible
   Maltotetraose [extracellular space] → Maltotetraose [periplasm]

16. Oxalate:Formate antiporter (extracellular to periplasm)
   Oxalate [extracellular space] ⇌ Oxalate [periplasm]
   Genes: WP_014129584.1

17. Salmochelin S4 Fe III transport via ton system extracellular
   H+ [periplasm] + Salmochelin-S4-Fe-III [extracellular space] → H+ [cytosol] + Salmochelin-S4-Fe-III [periplasm]

18. Toluene  outer membrane porin transport
   Toluene [extracellular space] ⇌ Toluene [periplasm]
   Genes: WP_014129584.1

19. Novobiocin transport via diffusion (extracellular to periplasm)
   Novobiocin [extracellular space] ⇌ Novobiocin [periplasm]
   Genes: none (spontaneous)

20. Novobiocin transport via TolC system
   H+ [periplasm] + Novobiocin [periplasm] → H+ [cytosol] + Novobiocin [extracellular space]
   Genes: (WP_014130086.1 and WP_014130659.1 and WP_014132213.1) or (WP_014130659.1 and WP_014132213.1 and WP_083823890.1)

21. Rifampin transport via diffusion (extracellular to periplasm)
   Rifampin [extracellular space] ⇌ Rifampin [periplasm]
   Genes: none (spontaneous)

22. Rifampin transport via TolC system
   H+ [periplasm] + Rifampin [periplasm] → H+ [cytosol] + Rifampin [extracellular space]
   Genes: (WP_014130086.1 and WP_014130659.1 and WP_014132213.1) or (WP_014130659.1 and WP_014132213.1 and WP_083823890.1)

Genes: WP_014129584.1, WP_014130451.1, WP_014130086.1, WP_014130659.1, WP_014132213.1, WP_083823890.1

Subsystem: Transport, Outer Membrane